orange1.1g023740m.g targets
Citrus sinensis, PlantRegMap

Method: promoter scan with the factor's binding motif, no further support

Genes with the motif in their promoter (431):
orange1.1g017921m.g, orange1.1g008649m.g, orange1.1g012855m.g, orange1.1g048705m.g, orange1.1g045921m.g, orange1.1g030591m.g, orange1.1g004377m.g, orange1.1g025401m.g, orange1.1g046632m.g, orange1.1g002625m.g, orange1.1g023409m.g, orange1.1g043424m.g, orange1.1g018979m.g, orange1.1g044914m.g, orange1.1g044216m.g, orange1.1g015418m.g, orange1.1g046012m.g, orange1.1g000195m.g, orange1.1g035312m.g, orange1.1g003567m.g, orange1.1g014397m.g, orange1.1g032525m.g, orange1.1g030169m.g, orange1.1g009764m.g, orange1.1g030560m.g,
orange1.1g045235m.g, orange1.1g008575m.g, orange1.1g000462m.g, orange1.1g044037m.g, orange1.1g048101m.g, orange1.1g047555m.g, orange1.1g038143m.g, orange1.1g021656m.g, orange1.1g013515m.g, orange1.1g042013m.g, orange1.1g039144m.g, orange1.1g030971m.g, orange1.1g034649m.g, orange1.1g047386m.g, orange1.1g012726m.g, orange1.1g027552m.g, orange1.1g031574m.g, orange1.1g042988m.g, orange1.1g037282m.g, orange1.1g008571m.g, orange1.1g023180m.g, orange1.1g013600m.g, orange1.1g028370m.g, orange1.1g040079m.g, orange1.1g024258m.g,
orange1.1g034509m.g, orange1.1g022140m.g, orange1.1g011958m.g, orange1.1g011457m.g, orange1.1g025886m.g, orange1.1g008922m.g, orange1.1g024106m.g, orange1.1g038805m.g, orange1.1g031023m.g, orange1.1g035497m.g, orange1.1g035854m.g, orange1.1g038636m.g, orange1.1g027242m.g, orange1.1g019574m.g, orange1.1g032383m.g, orange1.1g036863m.g, orange1.1g029779m.g, orange1.1g047852m.g, orange1.1g029689m.g, orange1.1g047135m.g, orange1.1g028217m.g, orange1.1g034099m.g, orange1.1g041936m.g, orange1.1g040275m.g, orange1.1g022951m.g,
orange1.1g037105m.g, orange1.1g000234m.g, orange1.1g029900m.g, orange1.1g039298m.g, orange1.1g012303m.g, orange1.1g048296m.g, orange1.1g021939m.g, orange1.1g031857m.g, orange1.1g009246m.g, orange1.1g022930m.g, orange1.1g012022m.g, orange1.1g043529m.g, orange1.1g017552m.g, orange1.1g006398m.g, orange1.1g035415m.g, orange1.1g042385m.g, orange1.1g007058m.g, orange1.1g005475m.g, orange1.1g034705m.g, orange1.1g016631m.g, orange1.1g031417m.g, orange1.1g033530m.g, orange1.1g033270m.g, orange1.1g030921m.g, orange1.1g040356m.g,
orange1.1g034591m.g, orange1.1g033718m.g, orange1.1g011182m.g, orange1.1g036308m.g, orange1.1g040984m.g, orange1.1g048445m.g, orange1.1g032828m.g, orange1.1g017659m.g, orange1.1g013178m.g, orange1.1g036712m.g, orange1.1g033944m.g, orange1.1g024067m.g, orange1.1g030026m.g, orange1.1g007950m.g, orange1.1g031653m.g, orange1.1g032409m.g, orange1.1g043467m.g, orange1.1g034564m.g, orange1.1g041723m.g, orange1.1g009883m.g, orange1.1g046083m.g, orange1.1g017179m.g, orange1.1g038076m.g, orange1.1g040905m.g, orange1.1g038568m.g,
orange1.1g025697m.g, orange1.1g032195m.g, orange1.1g016214m.g, orange1.1g005589m.g, orange1.1g013237m.g, orange1.1g014130m.g, orange1.1g001521m.g, orange1.1g031095m.g, orange1.1g042714m.g, orange1.1g040583m.g, orange1.1g021391m.g, orange1.1g035398m.g, orange1.1g044000m.g, orange1.1g039016m.g, orange1.1g031086m.g, orange1.1g032107m.g, orange1.1g032796m.g, orange1.1g007452m.g, orange1.1g023144m.g, orange1.1g032476m.g, orange1.1g006381m.g, orange1.1g002950m.g, orange1.1g042002m.g, orange1.1g048344m.g, orange1.1g041506m.g,
orange1.1g047562m.g, orange1.1g029406m.g, orange1.1g045558m.g, orange1.1g022738m.g, orange1.1g009744m.g, orange1.1g048437m.g, orange1.1g037399m.g, orange1.1g039918m.g, orange1.1g021552m.g, orange1.1g018948m.g, orange1.1g048431m.g, orange1.1g032139m.g, orange1.1g047397m.g, orange1.1g036021m.g, orange1.1g033324m.g, orange1.1g019278m.g, orange1.1g042118m.g, orange1.1g035449m.g, orange1.1g023151m.g, orange1.1g006802m.g, orange1.1g045444m.g, orange1.1g032760m.g, orange1.1g046640m.g, orange1.1g038303m.g, orange1.1g015072m.g,
orange1.1g038121m.g, orange1.1g001007m.g, orange1.1g044070m.g, orange1.1g025864m.g, orange1.1g009251m.g, orange1.1g044122m.g, orange1.1g029802m.g, orange1.1g008527m.g, orange1.1g025039m.g, orange1.1g035892m.g, orange1.1g020478m.g, orange1.1g025016m.g, orange1.1g006055m.g, orange1.1g004535m.g, orange1.1g026591m.g, orange1.1g028649m.g, orange1.1g033594m.g, orange1.1g015861m.g, orange1.1g042978m.g, orange1.1g046322m.g, orange1.1g013062m.g, orange1.1g018860m.g, orange1.1g048740m.g, orange1.1g038148m.g, orange1.1g048017m.g,
orange1.1g046700m.g, orange1.1g010170m.g, orange1.1g045333m.g, orange1.1g038843m.g, orange1.1g040312m.g, orange1.1g011105m.g, orange1.1g041505m.g, orange1.1g034112m.g, orange1.1g039448m.g, orange1.1g041258m.g, orange1.1g036437m.g, orange1.1g033119m.g, orange1.1g040725m.g, orange1.1g024952m.g, orange1.1g032315m.g, orange1.1g035899m.g, orange1.1g002522m.g, orange1.1g033229m.g, orange1.1g031135m.g, orange1.1g003903m.g, orange1.1g037036m.g, orange1.1g016458m.g, orange1.1g004850m.g, orange1.1g045937m.g, orange1.1g045943m.g,
orange1.1g036092m.g, orange1.1g031854m.g, orange1.1g042963m.g, orange1.1g006910m.g, orange1.1g016126m.g, orange1.1g025410m.g, orange1.1g025187m.g, orange1.1g046522m.g, orange1.1g041585m.g, orange1.1g045396m.g, orange1.1g044786m.g, orange1.1g000507m.g, orange1.1g024915m.g, orange1.1g001917m.g, orange1.1g018172m.g, orange1.1g040579m.g, orange1.1g027346m.g, orange1.1g042101m.g, orange1.1g032460m.g, orange1.1g040096m.g, orange1.1g030719m.g, orange1.1g013784m.g, orange1.1g046008m.g, orange1.1g001859m.g, orange1.1g001687m.g,
orange1.1g020276m.g, orange1.1g036505m.g, orange1.1g047379m.g, orange1.1g033289m.g, orange1.1g045784m.g, orange1.1g021653m.g, orange1.1g018428m.g, orange1.1g012318m.g, orange1.1g028863m.g, orange1.1g042491m.g, orange1.1g034409m.g, orange1.1g006828m.g, orange1.1g039254m.g, orange1.1g022279m.g, orange1.1g042775m.g, orange1.1g030658m.g, orange1.1g023903m.g, orange1.1g040884m.g, orange1.1g007208m.g, orange1.1g039373m.g, orange1.1g046459m.g, orange1.1g021974m.g, orange1.1g016183m.g, orange1.1g048175m.g, orange1.1g000809m.g,
orange1.1g046360m.g, orange1.1g016702m.g, orange1.1g007971m.g, orange1.1g045858m.g, orange1.1g035528m.g, orange1.1g012098m.g, orange1.1g015345m.g, orange1.1g025843m.g, orange1.1g005250m.g, orange1.1g010389m.g, orange1.1g039929m.g, orange1.1g040378m.g, orange1.1g004517m.g, orange1.1g034855m.g, orange1.1g045148m.g, orange1.1g002290m.g, orange1.1g018341m.g, orange1.1g000210m.g, orange1.1g003165m.g, orange1.1g012332m.g, orange1.1g041182m.g, orange1.1g020964m.g, orange1.1g000866m.g, orange1.1g038619m.g, orange1.1g032114m.g,
orange1.1g035226m.g, orange1.1g044385m.g, orange1.1g041195m.g, orange1.1g013758m.g, orange1.1g033032m.g, orange1.1g008215m.g, orange1.1g042484m.g, orange1.1g024105m.g, orange1.1g035594m.g, orange1.1g004687m.g, orange1.1g022735m.g, orange1.1g042377m.g, orange1.1g042361m.g, orange1.1g032182m.g, orange1.1g029903m.g, orange1.1g013401m.g, orange1.1g004684m.g, orange1.1g037001m.g, orange1.1g010179m.g, orange1.1g033233m.g, orange1.1g010903m.g, orange1.1g042868m.g, orange1.1g019485m.g, orange1.1g029978m.g, orange1.1g042627m.g,
orange1.1g040655m.g, orange1.1g038670m.g, orange1.1g031871m.g, orange1.1g045701m.g, orange1.1g033850m.g, orange1.1g023811m.g, orange1.1g036432m.g, orange1.1g043067m.g, orange1.1g026823m.g, orange1.1g006138m.g, orange1.1g012655m.g, orange1.1g037301m.g, orange1.1g037706m.g, orange1.1g032112m.g, orange1.1g023544m.g, orange1.1g031659m.g, orange1.1g038465m.g, orange1.1g026027m.g, orange1.1g045140m.g, orange1.1g048761m.g, orange1.1g040582m.g, orange1.1g004881m.g, orange1.1g046788m.g, orange1.1g032694m.g, orange1.1g043144m.g,
orange1.1g041913m.g, orange1.1g038201m.g, orange1.1g033355m.g, orange1.1g039323m.g, orange1.1g011199m.g, orange1.1g005485m.g, orange1.1g018916m.g, orange1.1g031679m.g, orange1.1g022514m.g, orange1.1g022595m.g, orange1.1g043591m.g, orange1.1g048545m.g, orange1.1g001707m.g, orange1.1g029257m.g, orange1.1g041647m.g, orange1.1g042911m.g, orange1.1g033348m.g, orange1.1g026906m.g, orange1.1g027154m.g, orange1.1g044864m.g, orange1.1g004438m.g, orange1.1g039515m.g, orange1.1g027254m.g, orange1.1g039554m.g, orange1.1g039715m.g,
orange1.1g045144m.g, orange1.1g005739m.g, orange1.1g041417m.g, orange1.1g043403m.g, orange1.1g042386m.g, orange1.1g027778m.g, orange1.1g033061m.g, orange1.1g030717m.g, orange1.1g029052m.g, orange1.1g015838m.g, orange1.1g032930m.g, orange1.1g033375m.g, orange1.1g043813m.g, orange1.1g033931m.g, orange1.1g043519m.g, orange1.1g000286m.g, orange1.1g000173m.g, orange1.1g048106m.g, orange1.1g014689m.g, orange1.1g040755m.g, orange1.1g004294m.g, orange1.1g048216m.g, orange1.1g037014m.g, orange1.1g017201m.g, orange1.1g043001m.g,
orange1.1g048580m.g, orange1.1g044840m.g, orange1.1g022395m.g, orange1.1g026988m.g, orange1.1g039815m.g, orange1.1g043170m.g, orange1.1g035876m.g, orange1.1g026298m.g, orange1.1g005082m.g, orange1.1g035335m.g, orange1.1g003362m.g, orange1.1g036675m.g, orange1.1g034175m.g, orange1.1g026902m.g, orange1.1g038444m.g, orange1.1g004199m.g, orange1.1g022221m.g, orange1.1g018815m.g, orange1.1g033730m.g, orange1.1g014066m.g, orange1.1g002548m.g, orange1.1g030460m.g, orange1.1g033771m.g, orange1.1g042182m.g, orange1.1g048595m.g,
orange1.1g036989m.g, orange1.1g039839m.g, orange1.1g036954m.g, orange1.1g045754m.g, orange1.1g028624m.g, orange1.1g035841m.g
